Organism: Zostera marina
Source: MapMan bin assignment (PLAZA 5.0)

Component (1):
Zosma05g31830

Component (1):
Zosma03g02250

MapMan bin: RNA processing > RNA modification > thiolation > CTU1-URM1 pathway > CTU1-CTU2 tRNA thiouridylase complex
Identifier: 16.5.5.1.4
Parent bin: RNA processing > RNA modification > thiolation > CTU1-URM1 pathway
Child terms with annotated genes: RNA processing > RNA modification > thiolation > CTU1-URM1 pathway > CTU1-CTU2 tRNA thiouridylase complex > component CTU1 (1); RNA processing > RNA modification > thiolation > CTU1-URM1 pathway > CTU1-CTU2 tRNA thiouridylase complex > component CTU2 (1)
